Pathway: Drug metabolism - cytochrome P450 - Colias croceus (clouded yellow)
KEGG pathway ccrc00982
Organism: Colias croceus (clouded yellow) (Eukaryotes > Animals > Insects > Lepidoptera)
Derived from the reference map by orthology, which does not show that the pathway is active here.
Class: Metabolism > Xenobiotics biodegradation and metabolism

Reactions
* Morphine (BAN) => Morphine-3-glucuronide. Morphine + UDP-glucuronate <=> Morphine-3-glucuronide + UDP (R08262, EC 2.4.1.17). Catalysed by glucuronosyltransferase: 123696031, 123696033, 123696034, UGT44A1 (123697231), UGT42A1 (123697319), UGT47A1 (123699632), Ugt2 (123699678), 123700716.
* Morphine (BAN) => Morphine-6-glucuronide. Morphine + UDP-glucuronate <=> Morphine-6-glucuronide + UDP (R08263, EC 2.4.1.17). Catalysed by glucuronosyltransferase: 123696031, 123696033, 123696034, UGT44A1, UGT42A1, UGT47A1, Ugt2, 123700716.
* Codeine (USP) => Codeine-6-glucuronide. UDP-glucuronate + Codeine <=> UDP + Codeine-6-glucuronide (R08261, EC 2.4.1.17). Catalysed by glucuronosyltransferase: 123696031, 123696033, 123696034, UGT44A1, UGT42A1, UGT47A1, Ugt2, 123700716.
* Aldophosphamide => 4-Glutathionyl cyclophosphamide. Aldophosphamide + Glutathione <=> 4-Glutathionyl cyclophosphamide + H2O (R08280, EC 2.5.1.18). Catalysed by glutathione S-transferase: GSTo1 (123691301), gfzf (123694755), GSTd1 (123694821), GSTd2 (123695163), GSTt1 (123696501), GSTe6 (123698482), 123699351, 123700690, 123701055, 123701064, 123701073, 123701079, GSTo3 (123702386), 123704894; prostaglandin-H2 D-isomerase / glutathione transferase: 123697771, 123697773, 123697774, 123697869.
* Aldophosphamide => Alcophosphamide. Aldophosphamide + NADH + H+ <=> Alcophosphamide + NAD+ (R08281, EC 1.1.1.1). Catalysed by S-(hydroxymethyl)glutathione dehydrogenase / alcohol dehydrogenase: Fdh (123694504).
* Aldophosphamide => Carboxyphosphamide. Aldophosphamide + NAD+ + H2O <=> Carboxyphosphamide + NADH + H+ (R08282, EC 1.2.1.5). Catalysed by aldehyde dehydrogenase (NAD(P)+): Aldh-III (123698839).
* Aldophosphamide => Carboxyphosphamide. Aldophosphamide + NADP+ + H2O <=> Carboxyphosphamide + NADPH + H+ (R08283, EC 1.2.1.5). Catalysed by aldehyde dehydrogenase (NAD(P)+): Aldh-III.
* 2-Phenyl-1,3-propanediol monocarbamate => 3-Carbamoyl-2-phenylpropionaldehyde. 2-Phenyl-1,3-propanediol monocarbamate + NAD+ <=> 3-Carbamoyl-2-phenylpropionaldehyde + NADH + H+ (R08306, EC 1.1.1.1). Catalysed by S-(hydroxymethyl)glutathione dehydrogenase / alcohol dehydrogenase: Fdh.
* 3-Carbamoyl-2-phenylpropionaldehyde => 3-Carbamoyl-2-phenylpropionic acid. 3-Carbamoyl-2-phenylpropionaldehyde + NAD+ + H2O <=> 3-Carbamoyl-2-phenylpropionic acid + NADH + H+ (R08307, EC 1.2.1.5). Catalysed by aldehyde dehydrogenase (NAD(P)+): Aldh-III.
* 4-Hydroxy-5-phenyltetrahydro-1,3-oxazin-2-one => 5-Phenyl-1,3-oxazinane-2,4-dione. 4-Hydroxy-5-phenyltetrahydro-1,3-oxazin-2-one + NAD+ <=> 5-Phenyl-1,3-oxazinane-2,4-dione + NADH + H+ (R08310, EC 1.1.1.1). Catalysed by S-(hydroxymethyl)glutathione dehydrogenase / alcohol dehydrogenase: Fdh.
